2817476.3 (emmamglass/ProbioticsAndWomensHealth): Fructose and mannose metabolism
Organism: Bacillus sanguinis
15 reactions and 23 genes.
The model file names no subsystems; reactions are grouped by the subsystem or pathway that their identifiers have in BiGG, VMH, KEGG or MetaCyc, so a group may be only a fragment of its pathway.
Identifiers like dat:HRM2_08670 are KEGG genes, often of other species, which seem to stand in for this genome's matching genes.

reaction | equation | compartment | EC | gene rule | PMID
Protein-N(pai)-phosphohistidine:sugar N(pai)-phosphotransferase | D-Mannitol + Protein N-pros-phosphohistidine ⇌ Protein histidine + 1-O-phosphonato-D-mannitol | cytosol | 2.7.1.69 | dat:HRM2_08670 | -
Protein-N(pai)-phosphohistidine:sugar N(pai)-phosphotransferase | D-Fructose + Protein N-pros-phosphohistidine ⇌ D-fructose-1-phosphate + Protein histidine | cytosol | 2.7.1.69 | bto:WQG_5350 or banv:DJ46_2551 | -
D-Fructose 1-phosphate D-glyceraldehyde-3-phosphate-lyase | D-fructose-1-phosphate ⇌ Glycerone-phosphate + D-Glyceraldehyde | cytosol | 4.1.2.13 | bcg:BCG9842_B5494 or dov:DSCO28_33870 | -
L-Fuculose-1-Phosphate Lactaldehyde-Lyase | L-Fuculose1-phosphate ⇌ L-Lactaldehyde + Glycerone-phosphate | cytosol | 4.1.2.17 | bcg:BCG9842_B4923 | -
ATP:D-glyceraldehyde 3-phosphotransferase | ATP + D-Glyceraldehyde ⇌ ADP + H+ + Glyceraldehyde3-phosphate | cytosol | 2.7.1.28 | bcr:BCAH187_A1132 or bcx:BCA_1007 or ban:BA_0965 | -
Fructose-1-Phosphate Kinase | ATP + D-fructose-1-phosphate ⇌ ADP + H+ + D-fructose-1,6-bisphosphate | cytosol | 2.7.1.56 | btro:FJR70_11915 | -
Protein-N(pai)-phosphohistidine:sugar N(pai)-phosphotransferase | beta-D-Mannose + Protein N-pros-phosphohistidine ⇌ D-mannose-6-phosphate + Protein histidine | cytosol | 2.7.1.69 | lzh:D1B17_12095 or lpq:AF91_15385 | -
D-Mannose 6-phosphate 1,6-phosphomutase | D-Mannose1-phosphate ⇌ D-mannose-6-phosphate | cytosol | 5.4.2.8 | bwd:CT694_22955 | -
L-fucose:NAD+ 1-oxidoreductase | L-Fucose + NAD ⇌ L-Fucono-1,5-lactone + NADH + H+ | cytosol | 1.1.1.122 | hadh:FRZ61_39140 or btc:CT43_CH3343 | -
beta-D-Fructan fructohydrolase | Levan + H2O ⇌ D-Fructose | cytosol | 3.2.1.80 | marf:CJ739_2575 or cpat:CLPA_c07400 | -
ATP:D-fructose 6-phosphotransferase | ATP + D-Fructose ⇌ ADP + H+ + 6-O-phosphonato-beta-D-fructofuranose | cytosol | 2.7.1.1, 2.7.1.4 | micg:GJV80_01630 or cthm:CFE_0367 | -
Mannose-1-Phosphate Guanylyltransferase | D-Mannose1-phosphate + GTP → PPi + GDP-mannose | cytosol | 2.7.7.13 | bwd:CT694_22955 | -
D-Allose-6-Phosphate Aldose-Ketose-Isomerase | D-Allose 6-phosphate ⇌ Allulose 6-phosphate | cytosol | 5.3.1.- | dfg:B0537_15720 or bww:bwei_4461 or pcay:FRD00_24375 | -
GDP-6-deoxy-D-mannose:NADP+ 4-oxidoreductase | GDP-D-rhamnose + NADP ⇌ GDP-4-dehydro-D-rhamnose + NADPH + H+ | cytosol | 1.1.1.187, 1.1.1.281 | psyh:D0S48_10265 | -
GDP-6-deoxy-D-mannose:NAD+ 4-oxidoreductase | GDP-D-rhamnose + NAD ⇌ NADH + H+ + GDP-4-dehydro-D-rhamnose | cytosol | 1.1.1.187, 1.1.1.281 | psyh:D0S48_10265 | -